Organism: Drosophila grimshawi. Proteins placed by automatic annotation (unreviewed entries).

Member: ribonucleoside-diphosphate reductase (EC 1.17.4.1). Genes: Dgri\GH13371 (Dgri_GH13371, B4JPM7)
  a 2'-deoxyribonucleoside 5'-diphosphate + [thioredoxin]-disulfide + H2O = a ribonucleoside 5'-diphosphate + [thioredoxin]-dithiol [RHEA:23252]

Pathway: DNA replication (genetic information processing) in Drosophila grimshawi.
